Pathway: Nonribosomal peptide structures - Xiashengella succiniciproducens
KEGG pathway alkq01054
Organism: Xiashengella succiniciproducens (Prokaryotes > Bacteria > Bacteroidota > Xiashengella)
The steps and any description are KEGG's general ones. This genome's genes are matched to them by orthology.
Class: Metabolism > Metabolism of terpenoids and polyketides

Genes
M9189_11790: amino acid racemase [K01779; EC 5.1.1.13]
